(R)-pantothenate biosynthesis in Gottfriedia solisilvae

Class: Cofactor biosynthesis. Proteins placed by automatic annotation (unreviewed entries).

Sub-pathway: (R)-pantoate from 3-methyl-2-oxobutanoate
Step 1 of 2: 3-methyl-2-oxobutanoate hydroxymethyltransferase (EC 2.1.2.11). Genes: panB (GCM10007380_12180, A0A8J3F0J3)
  (6R)-5,10-methylene-5,6,7,8-tetrahydrofolate + 3-methyl-2-oxobutanoate + H2O = 2-dehydropantoate + (6S)-5,6,7,8-tetrahydrofolate [RHEA:11824]
Step 2 of 2: 2-dehydropantoate 2-reductase (EC 1.1.1.169). Genes: GCM10007380_22960 (A0A8J3AH91), GCM10007380_32320 (A0A8J3F0T9)
  (R)-pantoate + NADP(+) = 2-dehydropantoate + NADPH + H(+) [RHEA:16233]

Sub-pathway: beta-alanine from L-aspartate
Step 1 of 1: aspartate 1-decarboxylase (EC 4.1.1.11). Genes: panD (GCM10007380_12200, A0A8J3AE72)
  L-aspartate + H(+) = beta-alanine + CO2 [RHEA:19497]

Sub-pathway: (R)-pantothenate from (R)-pantoate and beta-alanine
Step 1 of 1: pantoate--beta-alanine ligase (AMP-forming) (EC 6.3.2.1). Genes: panC (GCM10007380_12190, A0A8J3AFJ1)
  (R)-pantoate + beta-alanine + ATP = (R)-pantothenate + AMP + diphosphate + H(+) [RHEA:10912]
